A KEGG organism pathway
Organism: Comamonas squillarum (Prokaryotes > Bacteria > Betaproteobacteria > Comamonas)
Genes are placed on KEGG's reference pathway by orthology. The organism may not use every step.
Only part of this genome's gene assignments is listed here.

Genes
ffs (N4T19_03480): signal recognition particle 4.5S RNA [K01983]
secA (N4T19_11740): preprotein translocase subunit SecA [K03070; EC 7.4.2.8]
secB (N4T19_21445): preprotein translocase subunit SecB [K03071]
secE (N4T19_14570): preprotein translocase subunit SecE [K03073]
secF (N4T19_18090): preprotein translocase subunit SecF [K03074]
secG (N4T19_08965): preprotein translocase subunit SecG [K03075]
secY (N4T19_13375): preprotein translocase subunit SecY [K03076]
lepB (N4T19_21690): signal peptidase I [K03100; EC 3.4.21.89]
lspA (N4T19_11255): signal peptidase II [K03101; EC 3.4.23.36]
ffh (N4T19_20745): signal recognition particle subunit SRP54 [K03106; EC 3.6.5.4]
ftsY (N4T19_21360): fused signal recognition particle receptor [K03110]
tatA (N4T19_11815): sec-independent protein translocase protein TatA [K03116]
tatB (N4T19_11810): sec-independent protein translocase protein TatB [K03117]
tatC (N4T19_11805): sec-independent protein translocase protein TatC [K03118]
yajC (N4T19_18080): preprotein translocase subunit YajC [K03210]
yidC (N4T19_17410): YidC/Oxa1 family membrane protein insertase [K03217]

This pathway is Protein export - Comamonas squillarum.
KEGG pathway csqu03060
Class: Genetic Information Processing > Folding, sorting and degradation
